EMBL GEMs Streptomyces sulphureus DSM 40104: Tyrosine metabolism
Organism: Streptomyces sulphureus DSM 40104
7 reactions and 8 genes.
The model file names no subsystems; reactions are grouped by the subsystem or pathway that their identifiers have in BiGG, VMH, KEGG or MetaCyc, so a group may be only a fragment of its pathway.

- 3-(4-Hydroxyphenyl)pyruvate + O2 => CO2 + Homogentisate in the cytosol. 4 Hydroxyphenylpyruvateoxygen oxidoreductase (EC 1.13.11.27), encoded by WP_019549019.1.
- O2 + Homogentisate => H+ + 4 Maleylacetoacetate in the cytosol. Homogentisateoxygen 1 2 oxidoreductase  decyclizing (EC 1.13.11.5), encoded by WP_019544047.1.
- 4 Maleylacetoacetate => 4 Fumarylacetoacetate in the cytosol. Maleylacetoacetate isomerase (EC 5.2.1.2), no gene assigned.
- H2O + 4 Fumarylacetoacetate => Acetoacetate + Fumarate + H+ in the cytosol. Fumarylacetoacetase (EC 3.7.1.2), encoded by WP_019549413.1 or WP_037956726.1.
- 5-Carboxymethyl-2-hydroxymuconate => 5-Carboxy-2-oxohept-3-enedioate in the cytosol. 5 carboxymethyl 2 hydroxymuconate delta isomerase (EC 5.3.3.10), no gene assigned.
- 2-Hydroxyhepta-2-4-dienedioate <=> 2-Oxohept-3-ene-1,7-dioate in the cytosol. 2-hydroxyhepta-2,4-diene-1,7-dioate isomerase, encoded by WP_026328511.1 or WP_026328756.1.
- H2O + 2-Oxohept-3-ene-1,7-dioate => 2,4-Dihydroxyhept-2-enedioate in the cytosol. 2-oxo-hept-3-ene-1,7-dioate hydratase (EC 4.2.1.-), encoded by WP_019544715.1 or WP_019546601.1.